Organism: Nocardiopsis flavescens. Proteins placed by automatic annotation (unreviewed entries).

Sub-pathway: sulfite from sulfate
Step 2 of 3: adenylyl-sulfate kinase (EC 2.7.1.25). Genes: cysC (SAMN05421803_1255, A0A1M6TVK6)
  adenosine 5'-phosphosulfate + ATP = 3'-phosphoadenylyl sulfate + ADP + H(+) [RHEA:24152]

Pathway: hydrogen sulfide biosynthesis (sulfur metabolism) in Nocardiopsis flavescens.
